One subsystem of EMBL GEMs Lactobacillus equi DSM 15833 JCM 10991, a genome-scale metabolic model of Lactobacillus equi DSM 15833 JCM 10991: 11 reactions and 8 genes.
The model file names no subsystems; reactions are grouped by the subsystem or pathway that their identifiers have in BiGG, VMH, KEGG or MetaCyc, so a group may be only a fragment of its pathway.

- N2-Acetyl-L-ornithine + H2O => Acetate + L Ornithine in the cytosol. Acetylornithine deacetylase (EC 3.5.1.14, 3.5.1.16), no gene assigned.
- H2O + N6 Acetyl LL 2 6 diaminopimelate <=> LL-2,6-Diaminoheptanedioate + Acetate in the cytosol. N6 acetyl LL 2 6 diaminoheptanedioate amidohydrolase, encoded by WP_025020713.1.
- N2-Acetyl-L-ornithine + L-Glutamate <=> N-Acetyl-L-glutamate + L Ornithine in the cytosol. Ornithine transacetylase (EC 2.3.1.35), encoded by WP_025021201.1.
- Acetyl-CoA + H2O + 2,3,4,5-Tetrahydrodipicolinate => Coenzyme A + N Acetyl L 2 amino 6 oxopimelate in the cytosol. Tetrahydrodipicolinate acetyltransferase (EC 2.3.1.-, 2.3.1.89), encoded by WP_025020714.1.
- L-Glutamate + N Acetyl L 2 amino 6 oxopimelate => 2-Oxoglutarate + N6 Acetyl LL 2 6 diaminopimelate in the cytosol. Acetyl L L diaminopimelate aminotransferase, encoded by WP_023859421.1.
- O-Succinyl-L-homoserine + Methanethiol => H+ + L-Methionine + Succinate in the cytosol. O succinylhomoserine lyase  methanethiol (EC 4.2.99.9), encoded by WP_025020689.1.
- Hydrogen peroxide + L-Methionine => H2O + L methionine R oxide in the cytosol. L methionine R oxide  H2O2, encoded by WP_025021219.1.
- Reduced thioredoxin + L methionine R oxide => H2O + L-Methionine + Oxidized thioredoxin in the cytosol. L methionine R oxide reductase  trdrd, encoded by WP_025021219.1.
- Hydrogen peroxide + L-Methionine => H2O + L Methionine S oxide in the cytosol. L methionine S oxide reductase  H2O2, encoded by WP_025020563.1.
- Reduced thioredoxin + L Methionine S oxide => H2O + L-Methionine + Oxidized thioredoxin in the cytosol. L methionine S oxide reductase  trdrd (EC 1.8.4.13, 1.8.4.14), encoded by WP_025020563.1.
- L-Cysteine + H2O => H+ + Hydrogen sulfide + Ammonium + Pyruvate in the cytosol. Tryptophanase  L cysteine (EC 4.4.1.1, 4.4.1.28, 4.4.1.8), encoded by WP_025020688.1.

Genes: WP_025020713.1, WP_025020714.1, WP_023859421.1, WP_025021219.1, WP_025020563.1, WP_025021201.1, WP_025020689.1, WP_025020688.1

Subsystem: Amino acids and related molecules